erythroleukemia
Mus musculus, Rat Genome Database disease ontology annotations

An acute erythroid leukemia characterized by the presence of at least 50% erythroid precursors and at least 20% myeloblasts in the bone marrow.

Identifier: DOID:0080916
Synonyms: Acute Erythroblastic Leukemia; acute erythroblastic leukemias; acute myeloid leukemia, M6; Di Guglielmo's Disease; Di Guglielmo Disease; Di Guglielmos Disease
Parent terms: is a myeloid neoplasm; is a acute erythroid leukemia
Child terms with annotated genes: Acute Erythroleukemia (9); Familial Erythroleukemia (1)
Evidence codes: ISO sequence orthology

Genes annotated directly (3):
- Dhodh (dihydroorotate dehydrogenase): ISO from CTD PMID:38827
- Cad (carbamoyl-phosphate synthetase 2, aspartate transcarbamylase, and dihydroorotase): ISO from CTD PMID:38827
- Umps (uridine monophosphate synthetase): ISO from CTD PMID:38827

Further genes annotated to more specific terms (10):
- Npm1 (nucleophosmin 1)
- Ddx41 (DEAD box helicase 41)
- Trp53 (transformation related protein 53)
- Rb1 (RB transcriptional corepressor 1)
- Kmt2a (lysine (K)-specific methyltransferase 2A)
- Nup98 (nucleoporin 98)
- Hoxb9 (homeobox B9)
- Erbb3 (erb-b2 receptor tyrosine kinase 3)
- Flt3 (FMS-like tyrosine kinase 3)
- Gfi1b (growth factor independent 1B)
